Organism: Dactylellina haptotyla CBS 200.50. Proteins placed by automatic annotation (unreviewed entries).

Other members. Genes: H072_2649 (S8BVB0), H072_5545 (S8BYZ8)

Pathway: protein neddylation (protein modification) in Dactylellina haptotyla CBS 200.50.
